Pathway: DNA replication - Arvicola amphibius (Eurasian water vole)
KEGG pathway aamp03030
Organism: Arvicola amphibius (Eurasian water vole) (Eukaryotes > Animals > Mammals > Rodents)
Genes are placed on KEGG's reference pathway by orthology. The organism may not use every step.
Class: Genetic Information Processing > Replication and repair

A complex network of interacting proteins and enzymes is required for DNA replication. Generally, DNA replication follows a multistep enzymatic pathway. At the DNA replication fork, a DNA helicase (DnaB or MCM complex) precedes the DNA synthetic machinery and unwinds the duplex parental DNA in cooperation with the SSB or RPA. On the leading strand, replication occurs continuously in a 5 to 3 direction, whereas on the lagging strand, DNA replication occurs discontinuously by synthesis and joining of short Okazaki fragments. In prokaryotes, the leading strand replication apparatus consists of a DNA polymerase (pol III core), a sliding clamp (beta), and a clamp loader (gamma delta complex). The DNA primase (DnaG) is needed to form RNA primers. Normally, during replication of the lagging-strand DNA template, an RNA primer is removed either by an RNase H or by the 5 to 3 exonuclease activity of DNA pol I, and the DNA ligase joins the Okazaki fragments. In eukaryotes, three DNA polymerases (alpha, delta, and epsilon) have been identified. DNA primase forms a permanent complex with DNA polymerase alpha. PCNA and RFC function as a clamp and a clamp loader. FEN 1 and RNase H1 remove the RNA from the Okazaki fragments and DNA ligase I joins the DNA.

[Genes]
  Rnaseh2b (119800067): ribonuclease H2 subunit B isoform X1 [K10744]
  Rnaseh2a (119801881): ribonuclease H2 subunit A isoform X1 [K10743; EC 3.1.26.4]
  Mcm5 (119802020): DNA replication licensing factor MCM5 [K02209; EC 5.6.2.3]
  Pold1 (119802930): LOW QUALITY PROTEIN: DNA polymerase delta catalytic subunit [K02327; EC 2.7.7.7]
  Pold3 (119803054): DNA polymerase delta subunit 3 isoform X1 [K03504]
  Fen1 (119803427): flap endonuclease 1 [K04799; EC 3.1.-.-]
  Prim1 (119803455): DNA primase small subunit isoform X1 [K02684; EC 2.7.7.102]
  Pola1 (119805260): DNA polymerase alpha catalytic subunit isoform X1 [K02320; EC 2.7.7.7]
  Rfc1 (119805961): replication factor C subunit 1 isoform X1 [K10754]
  Mcm2 (119806890): DNA replication licensing factor MCM2 [K02540; EC 5.6.2.3]
  Pole4 (119806892): DNA polymerase epsilon subunit 4 [K03506; EC 2.7.7.7]
  Ssbp1 (119806968): single-stranded DNA-binding protein, mitochondrial [K03111]
  119807764: LOW QUALITY PROTEIN: DNA replication licensing factor MCM7-like [K02210; EC 5.6.2.3]
  Rnaseh1 (119808199): ribonuclease H1 [K03469; EC 3.1.26.4]
  Rpa3 (119808389): replication protein A 14 kDa subunit [K10740]
  Rpa1 (119812664): replication protein A 70 kDa DNA-binding subunit [K07466]
  Pcna (119814560): proliferating cell nuclear antigen [K04802]
  Pole3 (119816229): DNA polymerase epsilon subunit 3 [K02326; EC 2.7.7.7]
  Rpa2 (119816878): replication protein A 32 kDa subunit isoform X1 [K10739]
  Pole2 (119818614): DNA polymerase epsilon subunit 2 [K02325; EC 2.7.7.7]
  Lig1 (119820518): DNA ligase 1 [K10747; EC 6.5.1.1, 6.5.1.6, 6.5.1.7]
  Pola2 (119821098): DNA polymerase alpha subunit B [K02321]
  119821483: replication factor A3 [K10740]
  Mcm3 (119822906): DNA replication licensing factor MCM3 [K02541; EC 5.6.2.3]
  Dna2 (119823217): DNA replication ATP-dependent helicase/nuclease DNA2 [K10742; EC 5.6.2.3, 3.1.-.-]
  Prim2 (119823225): DNA primase large subunit [K02685]
  Mcm7 (119824631): DNA replication licensing factor MCM7 isoform X1 [K02210; EC 5.6.2.3]
  Rfc5 (119824706): replication factor C subunit 5 [K10756]
  Rfc3 (119824897): replication factor C subunit 3 [K10756]
  Rfc2 (119825039): replication factor C subunit 2 [K10755]
  Mcm4 (119825090): DNA replication licensing factor MCM4 [K02212; EC 5.6.2.3]
  Pold4 (119825104): DNA polymerase delta subunit 4 [K03505]
  Rfc4 (119825129): replication factor C subunit 4 [K10755]
  119825299: zinc finger protein 394-like isoform X1 [K10756]
  Pole (119825349): DNA polymerase epsilon catalytic subunit A [K02324; EC 2.7.7.7]
  Rnaseh2c (119826870): ribonuclease H2 subunit C isoform X1 [K10745]
  Pold2 (119827353): DNA polymerase delta subunit 2 [K02328]
  Mcm6 (119827524): DNA replication licensing factor MCM6 isoform X1 [K02542; EC 5.6.2.3]
